Pathway: RNA degradation - Hankyongella ginsenosidimutans
KEGG pathway hgn03018
Organism: Hankyongella ginsenosidimutans (Prokaryotes > Bacteria > Alphaproteobacteria > Hankyongella)
Projected from a reference pathway through KEGG orthologs, so not all of it need apply to this organism.
Only part of this genome's gene assignments is listed here.
Class: Genetic Information Processing > Folding, sorting and degradation

The correct processing, quality control and turnover of cellular RNA molecules are critical to many aspects in the expression of genetic information. In eukaryotes, two major pathways of mRNA decay exist and both pathways are initiated by poly(A) shortening of the mRNA. In the 5' to 3' pathway, this is followed by decapping which then permits the 5' to 3' exonucleolytic degradation of transcripts. In the 3' to 5' pathway, the exosome, a large multisubunit complex, plays a key role. The exosome exists in archaeal cells, too. In bacteria, endoribonuclease E, a key enzyme involved in RNA decay and processing, organizes a protein complex called degradosome. RNase E or R interacts with the phosphate-dependent exoribonuclease polynucleotide phosphorylase, DEAD-box helicases, and additional factors in the RNA-degrading complex.

Genes:
* E6W36_13980: RNA degradosome polyphosphate kinase [K00937; EC 2.7.4.1]
* pnp (E6W36_02605): polyribonucleotide nucleotidyltransferase [K00962; EC 2.7.7.8]
* hfq (E6W36_00305): host factor-I protein [K03666]
* hfq (E6W36_15975): host factor-I protein [K03666]
